3,4-dihydroxybenzoate biosynthesis in Amycolatopsis pretoriensis

Class: Aromatic compound metabolism. Proteins placed by automatic annotation (unreviewed entries).

Sub-pathway: 3,4-dihydroxybenzoate from 3-dehydroquinate
Step 2 of 2: 3-dehydroshikimate dehydratase (EC 4.2.1.118). Genes: SAMN05421837_101743 (A0A1H5Q6W8)
  3-dehydroshikimate = 3,4-dihydroxybenzoate + H2O [RHEA:24848]
